Response to cold temperature

Organism: Oryza officinalis
Source: Plant Reactome R-OOF-8879007; GO: response to cold (GO:0009409)

Inferred computationally, by protein orthology, from the curated rice pathway; names of forms and residue numbers follow that pathway's proteins.

Parent pathway: Responses to stimuli: abiotic stimuli and stresses

Steps (the source gives no order; links and order are inferred where one step's product is used by another):

Step 1. expression of LOS2 homolog
Outputs: Homologues of LOS2 homolog
Compartment: nucleoplasm
Where:
  Homologues of LOS2 homolog = any of LOS2 homolog (OfLcomp505_c0_seq2), LOS2 homolog (OfLcomp50126_c0_seq1), LOS2 homolog (OfLcomp14447_c0_seq1), LOS2 homolog (OfLcomp45821_c0_seq1), LOS2 homolog (OfLcomp505_c0_seq1)
Next: step 2

Step 2. expression of ZAT10 homolog
Outputs: OfLcomp10733_c0_seq1
Compartment: nucleoplasm
Negative regulators: Homologues of LOS2 homolog

Step 3. expression of MYB15 homolog
Outputs: Homologues of MYB15 homolog
Compartment: nucleoplasm
Where:
  Homologues of MYB15 homolog = any of OfLcomp19033_c0_seq1, OfLcomp22697_c0_seq5, OfLcomp402523_c0_seq1, OfLcomp19958_c0_seq2, OfLcomp19958_c0_seq1, OfLcomp22697_c0_seq6, OfLcomp442679_c0_seq1, OfLcomp851636_c0_seq1, OfLcomp22213_c0_seq6, OfLcomp83022_c0_seq1, OfLcomp22697_c0_seq4

Step 4. expression of FR6
Outputs: Homologues of FR6
Compartment: nucleoplasm
Where:
  Homologues of FR6 = any of OfLcomp5505_c0_seq1, OfLcomp5505_c0_seq2

Members (19): OfLcomp10733_c0_seq1, OfLcomp14447_c0_seq1, OfLcomp19033_c0_seq1, OfLcomp19958_c0_seq1, OfLcomp19958_c0_seq2, OfLcomp22213_c0_seq6, OfLcomp22697_c0_seq4, OfLcomp22697_c0_seq5, OfLcomp22697_c0_seq6, OfLcomp402523_c0_seq1, OfLcomp442679_c0_seq1, OfLcomp45821_c0_seq1, OfLcomp50126_c0_seq1, OfLcomp505_c0_seq1, OfLcomp505_c0_seq2, OfLcomp5505_c0_seq1, OfLcomp5505_c0_seq2, OfLcomp83022_c0_seq1, OfLcomp851636_c0_seq1